Organism: Cycloclasticus zancles 78-ME, genome GCF_000442595.1 (Gammaproteobacteria); 11 of 16 orthologous groups of one pathway present.

- RsmA, 16S rRNA A1518 and A1519 N6-dimethyltransferase RsmA/KsgA/DIM1 (COG0030; EC 2.1.1.182): CYCME_RS03400 (WP_041932887.1, 261 aa)
  adenosine(1518)/adenosine(1519) in 16S rRNA + 4 S-adenosyl-L-methionine = N(6)-dimethyladenosine(1518)/N(6)-dimethyladenosine(1519) in 16S rRNA + 4 S-adenosyl-L-homocysteine + 4 H(+)
- RsmB, 16S rRNA C967 or C1407 C5-methylase, RsmB/RsmF family (COG0144; EC 2.1.1.176): CYCME_RS01580 (WP_020931930.1, 438 aa)
  cytidine(967) in 16S rRNA + S-adenosyl-L-methionine = 5-methylcytidine(967) in 16S rRNA + S-adenosyl-L-homocysteine + H(+)
- RsmD, 16S rRNA G966 N2-methylase RsmD (COG0742; EC 2.1.1.171): CYCME_RS03175 (WP_020932133.1, 193 aa)
  guanosine(966) in 16S rRNA + S-adenosyl-L-methionine = N(2)-methylguanosine(966) in 16S rRNA + S-adenosyl-L-homocysteine + H(+)
- RsmE, 16S rRNA U1498 N3-methylase RsmE (COG1385; EC 2.1.1.193): CYCME_RS01325 (WP_020931900.1, 243 aa)
  uridine(1498) in 16S rRNA + S-adenosyl-L-methionine = N(3)-methyluridine(1498) in 16S rRNA + S-adenosyl-L-homocysteine + H(+)
- RsmG, 16S rRNA G527 N7-methylase RsmG (COG0357; EC 2.1.1.170): CYCME_RS12335 (WP_015007016.1, 207 aa)
  guanosine(527) in 16S rRNA + S-adenosyl-L-methionine = N(7)-methylguanosine(527) in 16S rRNA + S-adenosyl-L-homocysteine
- RmsH, 16S rRNA C1402 N4-methylase RsmH (COG0275; EC 2.1.1.199): CYCME_RS01380 (WP_015006947.1, 189 aa), CYCME_RS11160 (WP_015005169.1, 311 aa)
  cytidine(1402) in 16S rRNA + S-adenosyl-L-methionine = N(4)-methylcytidine(1402) in 16S rRNA + S-adenosyl-L-homocysteine + H(+)
- RsmI, 16S rRNA C1402 (ribose-2'-O) methylase RsmI (COG0313; EC 2.1.1.198): CYCME_RS09845 (WP_020932914.1, 285 aa)
  cytidine(1402) in 16S rRNA + S-adenosyl-L-methionine = 2'-O-methylcytidine(1402) in 16S rRNA + S-adenosyl-L-homocysteine + H(+)
- RimM, 16S rRNA maturation factor RimM (COG0806): CYCME_RS08380 (WP_020162031.1, 178 aa)
- RsuA, 16S rRNA U516 or 23S rRNA U2605 pseudouridylate synthase RsuA (COG1187; EC 5.4.99.19): CYCME_RS08970 (WP_015005555.1, 264 aa)
  uridine(516) in 16S rRNA = pseudouridine(516) in 16S rRNA
- YbeY, 16S rRNA maturation RNase YbeY (COG0319): CYCME_RS03880 (WP_020932188.1, 152 aa)
- RlmE, 16S rRNA U1369 methylase RlmE/FtsJ (COG0293): CYCME_RS04970 (WP_020932302.1, 206 aa)
Not found in this genome: RsmC (COG2813), IMP4 (COG2136), Nop10 (COG2260), Tsr3 (COG2042), GAR1 (COG3277)

Pathway or system: 16S rRNA modification.
